Pedobacter_sp__Leaf194_SEED_model (roschlec/phdproject): Tyrosine metabolism
Organism: Pedobacter sp. Leaf194
4 reactions and 3 genes.
The model file names no subsystems; reactions are grouped by the subsystem or pathway that their identifiers have in BiGG, VMH, KEGG or MetaCyc, so a group may be only a fragment of its pathway.

reaction | equation | compartment | EC | gene rule | PMID
Homogentisate:oxygen 1,2-oxidoreductase (decyclizing) | O2 + Homogentisate <-> H+ + 4-Maleylacetoacetate | cytosol_0 | 1.13.11.5 | fig|1736297.5.peg.2552 | -
L tyrosine carboxy lyase tyramine forming | H+ + L-Tyrosine -> CO2 + Tyramine | cytosol_0 | 4.1.1.25, 4.1.1.28 | fig|1736297.5.peg.234 | -
3 4 Dihydroxy L phenylalanine carboxy lyase | H+ + L-Dopa <-> CO2 + Dopamine | cytosol_0 | 4.1.1.25, 4.1.1.28 | fig|1736297.5.peg.234 | -
3,4-Dihydroxyphenylethyleneglycol:NAD+ oxidoreductase | NAD + 3,4-Dihydroxyphenylethyleneglycol <-> NADH + H+ + 3,4-Dihydroxymandelaldehyde | cytosol_0 | 1.1.1.1 | fig|1736297.5.peg.2010 | -